16S rRNA modification in Pseudohalocynthiibacter aestuariivivens RR4-35

Genome GCF_011040495.1 (Alphaproteobacteria); 12 of 16 orthologous groups present.

- RsmA, 16S rRNA A1518 and A1519 N6-dimethyltransferase RsmA/KsgA/DIM1 (COG0030; EC 2.1.1.182): G5B38_RS01590 (WP_165192115.1, 279 aa)
  adenosine(1518)/adenosine(1519) in 16S rRNA + 4 S-adenosyl-L-methionine = N(6)-dimethyladenosine(1518)/N(6)-dimethyladenosine(1519) in 16S rRNA + 4 S-adenosyl-L-homocysteine + 4 H(+)
- RsmB, 16S rRNA C967 or C1407 C5-methylase, RsmB/RsmF family (COG0144; EC 2.1.1.176): G5B38_RS01705 (WP_165192135.1, 388 aa), G5B38_RS11560 (WP_165195057.1, 430 aa)
  cytidine(967) in 16S rRNA + S-adenosyl-L-methionine = 5-methylcytidine(967) in 16S rRNA + S-adenosyl-L-homocysteine + H(+)
- RsmC, 16S rRNA G1207 or 23S rRNA G1835 methylase RsmC/RlmG (COG2813; EC 2.1.1.172;EC 2.1.1.174): G5B38_RS10490 (WP_165194701.1, 328 aa)
  guanosine(1207) in 16S rRNA + S-adenosyl-L-methionine = N(2)-methylguanosine(1207) in 16S rRNA + S-adenosyl-L-homocysteine + H(+); guanosine(1835) in 23S rRNA + S-adenosyl-L-methionine = N(2)-methylguanosine(1835) in 23S rRNA + S-adenosyl-L-homocysteine + H(+)
- RsmD, 16S rRNA G966 N2-methylase RsmD (COG0742; EC 2.1.1.171): G5B38_RS14670 (WP_165196147.1, 189 aa)
  guanosine(966) in 16S rRNA + S-adenosyl-L-methionine = N(2)-methylguanosine(966) in 16S rRNA + S-adenosyl-L-homocysteine + H(+)
- RsmE, 16S rRNA U1498 N3-methylase RsmE (COG1385; EC 2.1.1.193): G5B38_RS09845 (WP_165194486.1, 243 aa)
  uridine(1498) in 16S rRNA + S-adenosyl-L-methionine = N(3)-methyluridine(1498) in 16S rRNA + S-adenosyl-L-homocysteine + H(+)
- RsmG, 16S rRNA G527 N7-methylase RsmG (COG0357; EC 2.1.1.170): G5B38_RS11860 (WP_165195165.1, 203 aa)
  guanosine(527) in 16S rRNA + S-adenosyl-L-methionine = N(7)-methylguanosine(527) in 16S rRNA + S-adenosyl-L-homocysteine
- RmsH, 16S rRNA C1402 N4-methylase RsmH (COG0275; EC 2.1.1.199): G5B38_RS17985 (WP_165197324.1, 326 aa)
  cytidine(1402) in 16S rRNA + S-adenosyl-L-methionine = N(4)-methylcytidine(1402) in 16S rRNA + S-adenosyl-L-homocysteine + H(+)
- RsmI, 16S rRNA C1402 (ribose-2'-O) methylase RsmI (COG0313; EC 2.1.1.198): G5B38_RS13400 (WP_165195702.1, 296 aa)
  cytidine(1402) in 16S rRNA + S-adenosyl-L-methionine = 2'-O-methylcytidine(1402) in 16S rRNA + S-adenosyl-L-homocysteine + H(+)
- RimM, 16S rRNA maturation factor RimM (COG0806): G5B38_RS14425 (WP_165196061.1, 180 aa)
- RsuA, 16S rRNA U516 or 23S rRNA U2605 pseudouridylate synthase RsuA (COG1187; EC 5.4.99.19): G5B38_RS00800 (WP_165191967.1, 181 aa), G5B38_RS04380 (WP_165192671.1, 263 aa)
  uridine(516) in 16S rRNA = pseudouridine(516) in 16S rRNA
- YbeY, 16S rRNA maturation RNase YbeY (COG0319): G5B38_RS04485 (WP_165192710.1, 162 aa)
- RlmE, 16S rRNA U1369 methylase RlmE/FtsJ (COG0293): G5B38_RS00900 (WP_165191986.1, 238 aa)
Not found in this genome: IMP4 (COG2136), Nop10 (COG2260), Tsr3 (COG2042), GAR1 (COG3277)
